Organism: Oceanococcus atlanticus. Proteins placed by automatic annotation (unreviewed entries).

Sub-pathway: adenosylcobalamin from cob(II)yrinate a,c-diamide
Step 2 of 7: corrinoid adenosyltransferase (EC 2.5.1.17). Genes: ATO7_14273 (A0A1Y1SAD2)
  2 cob(II)alamin + reduced [electron-transfer flavoprotein] + 2 ATP = 2 adenosylcob(III)alamin + 2 triphosphate + oxidized [electron-transfer flavoprotein] + 3 H(+) [RHEA:28671]
  2 cob(II)yrinate a,c diamide + reduced [electron-transfer flavoprotein] + 2 ATP = 2 adenosylcob(III)yrinate a,c-diamide + 2 triphosphate + oxidized [electron-transfer flavoprotein] + 3 H(+) [RHEA:11528]

Sub-pathway: precorrin-2 from uroporphyrinogen III
Step 1 of 1: uroporphyrinogen-III C-methyltransferase (EC 2.1.1.107); precorrin-2 dehydrogenase (EC 1.3.1.76); sirohydrochlorin ferrochelatase (EC 4.99.1.4). Genes: cysG (ATO7_00935, A0A1Y1SFI6)
  uroporphyrinogen III + 2 S-adenosyl-L-methionine = precorrin-2 + 2 S-adenosyl-L-homocysteine + H(+) [RHEA:32459]
  precorrin-2 + NAD(+) = sirohydrochlorin + NADH + 2 H(+) [RHEA:15613]
  siroheme + 2 H(+) = sirohydrochlorin + Fe(2+) [RHEA:24360]

Not placed at a step:
Other members. Genes: ATO7_14268 (A0A1Y1SB74)

Pathway: adenosylcobalamin biosynthesis (cofactor biosynthesis) in Oceanococcus atlanticus.
